One subsystem of AGORA2 Dorea longicatena ERR1022324, a genome-scale metabolic model of Dorea longicatena ERR1022324, version 2.01: 35 reactions and 25 genes.

- AMP + ATP <=> 2 ADP in the cytosol. Adenylate Kinase (EC 2.7.4.3), encoded by ERR1022324.contigs.RAST.CDS.1338.
- AMP + triphosphate(5-) <=> ADP + Diphosphate in the cytosol. adenylate kinase (Inorganic triphosphate) (EC 2.7.4.3), encoded by ERR1022324.contigs.RAST.CDS.1338.
- ATP => 3,5-cyclic AMP(1-) + Diphosphate in the cytosol. Adenylate Cyclase (EC 4.6.1.1), encoded by ERR1022324.contigs.RAST.CDS.850 or ERR1022324.contigs.RAST.CDS.850.
- ADPribose + H2O => AMP + 2 H+ + alpha-D-Ribose 5-phosphate in the cytosol. ADPribose Diphosphatase (EC 3.6.1.13), encoded by ERR1022324.contigs.RAST.CDS.1659 or ERR1022324.contigs.RAST.CDS.1144.
- L-aspartate + GTP + IMP => N6-(1,2-Dicarboxyethyl)-AMP + GDP + 2 H+ + phosphate in the cytosol. Adenylosuccinate Synthase (EC 6.3.4.4), encoded by ERR1022324.contigs.RAST.CDS.2739.
- H2O + adenosine 3,5-bismonophosphate(4-) => AMP + phosphate in the cytosol. 3, 5-Bisphosphate Nucleotidase (EC 3.1.3.7, 3.1.3.97), no gene assigned.
- ATP + Cytidine => ADP + CMP + H+ in the cytosol. ATPcytidine 5-Phosphotransferase (EC 2.7.1.213, 2.7.1.48), encoded by ERR1022324.contigs.RAST.CDS.2302.
- Cytidine + GTP => CMP + GDP + H+ in the cytosol. cytidine kinase (GTP) (EC 2.7.1.213, 2.7.1.48), encoded by ERR1022324.contigs.RAST.CDS.2302.
- Cytidine + ITP(3-) => CMP + H+ + IDP(3-) in the cytosol. ITPcytidine 5-phosphotransferase (EC 2.7.4.14), encoded by ERR1022324.contigs.RAST.CDS.2066 or ERR1022324.contigs.RAST.CDS.2455 or ERR1022324.contigs.RAST.CDS.201 or ERR1022324.contigs.RAST.CDS.2104 or ERR1022324.contigs.RAST.CDS.1221 or ERR1022324.contigs.RAST.CDS.1538 or ERR1022324.contigs.RAST.CDS.438 or ERR1022324.contigs.RAST.CDS.1399.
- ATP + CMP <=> ADP + CDP in the cytosol. Cytidylate Kinase (CMP) (EC 2.7.4.14, 2.7.4.25), encoded by ERR1022324.contigs.RAST.CDS.2066 or ERR1022324.contigs.RAST.CDS.201 or ERR1022324.contigs.RAST.CDS.2455 or ERR1022324.contigs.RAST.CDS.438 or ERR1022324.contigs.RAST.CDS.2104 or ERR1022324.contigs.RAST.CDS.1221 or ERR1022324.contigs.RAST.CDS.1538 or ERR1022324.contigs.RAST.CDS.1399.
- ATP + CDP <=> ADP + CTP in the cytosol. Nucleoside-Diphosphate Kinase (ATP:CDP) (EC 2.7.4.6), no gene assigned.
- CTP + Reduced thioredoxin => dCTP + H2O + Oxidized thioredoxin in the cytosol. ribonucleoside-triphosphate reductase (CTP) (EC 1.17.4.2), encoded by ERR1022324.contigs.RAST.CDS.1870.
- ATP + dCMP <=> ADP + dCDP in the cytosol. Cytidylate Kinase (dCMP) (EC 2.7.4.13, 2.7.4.14, 2.7.4.25), encoded by ERR1022324.contigs.RAST.CDS.2066 or ERR1022324.contigs.RAST.CDS.2455 or ERR1022324.contigs.RAST.CDS.201 or ERR1022324.contigs.RAST.CDS.1221 or ERR1022324.contigs.RAST.CDS.1538 or ERR1022324.contigs.RAST.CDS.2104 or ERR1022324.contigs.RAST.CDS.438 or ERR1022324.contigs.RAST.CDS.1399.
- 2-deoxyadenosine + H2O + H+ => Deoxyinosine + Ammonium in the cytosol. Deoxyadenosine Deaminase (EC 3.5.4.4), encoded by ERR1022324.contigs.RAST.CDS.1443.
- ATP + dGMP <=> ADP + dGDP in the cytosol. Deoxyguanylate Kinase (dGMP:ATP) (EC 2.7.4.12, 2.7.4.13, 2.7.4.8), encoded by ERR1022324.contigs.RAST.CDS.1820 or ERR1022324.contigs.RAST.CDS.2264.
- Deoxyuridine + phosphate <=> 2-Deoxy-D-ribose 1-phosphate + uracil in the cytosol. Deoxyuridine Phosphorylase (EC 2.4.2.1, 2.4.2.2, 2.4.2.3, 2.4.2.4), encoded by ERR1022324.contigs.RAST.CDS.1444.
- H2O + Hypoxanthine + NAD+ => H+ + NADH + Xanthine in the cytosol. hypoxanthine dehydrogenase (EC 1.17.1.4), encoded by ERR1022324.contigs.RAST.CDS.2347.
- phosphate + xanthosine <=> alpha-D-Ribose 1-phosphate + Xanthine in the cytosol. Purine-Nucleoside Phosphorylase (Xanthosine) (EC 2.4.2.-, 2.4.2.1), encoded by ERR1022324.contigs.RAST.CDS.1444.
- Adenosine + phosphate <=> Adenine + alpha-D-Ribose 1-phosphate in the cytosol. Purine-Nucleoside Phosphorylase (Adenosine) (EC 2.4.2.1), encoded by ERR1022324.contigs.RAST.CDS.1444.
- H2O + IMP + NAD+ => H+ + NADH + Xanthosine 5-phosphate in the cytosol. IMP Dehydrogenase (EC 1.1.1.205), encoded by ERR1022324.contigs.RAST.CDS.1667.
- ATP + L-glutamine + H2O + Xanthosine 5-phosphate => AMP + L-glutamate + GMP + 2 H+ + Diphosphate in the cytosol. GMP Synthase (EC 6.3.5.2), encoded by ERR1022324.contigs.RAST.CDS.2544.
- ATP + GMP <=> ADP + GDP in the cytosol. Guanylate Kinase (GMP:ATP) (EC 2.7.4.8), encoded by ERR1022324.contigs.RAST.CDS.2264 or ERR1022324.contigs.RAST.CDS.1820.
- dATP + GMP <=> dADP + GDP in the cytosol. guanylate kinase (GMPdATP) (EC 2.7.4.8), encoded by ERR1022324.contigs.RAST.CDS.1820 or ERR1022324.contigs.RAST.CDS.2264.
- ATP + dAMP(2-) <=> ADP + dADP in the cytosol. ATP:AMP Phosphotransferase Ec:2.7.4.11, encoded by ERR1022324.contigs.RAST.CDS.1338.
- ATP + GDP <=> ADP + GTP in the cytosol. Nucleoside-Diphosphate Kinase (ATP:GDP) (EC 2.7.4.6), no gene assigned.
- ATP + UDP <=> ADP + UTP in the cytosol. Nucleoside-Diphosphate Kinase (ATP:UDP) (EC 2.7.4.6), no gene assigned.
- ATP + Ammonium + UTP => ADP + CTP + 2 H+ + phosphate in the cytosol. CTP Synthase (NH3) (EC 6.3.4.2), encoded by ERR1022324.contigs.RAST.CDS.747.
- Cytidine + UTP => CMP + H+ + UDP in the cytosol. UTPcytidine 5-phosphotransferase (EC 2.7.1.48), encoded by ERR1022324.contigs.RAST.CDS.2302.
- Reduced thioredoxin + UTP => dUTP + H2O + Oxidized thioredoxin in the cytosol. ribonucleoside-triphosphate reductase (UTP) (EC 1.17.4.2), encoded by ERR1022324.contigs.RAST.CDS.1870.
- ATP + Reduced thioredoxin => dATP + H2O + Oxidized thioredoxin in the cytosol. ribonucleoside-triphosphate reductase (ATP) (EC 1.17.4.2), encoded by ERR1022324.contigs.RAST.CDS.1870.
- GTP + Reduced thioredoxin => dGTP + H2O + Oxidized thioredoxin in the cytosol. ribonucleoside-triphosphate reductase (GTP) (EC 1.17.4.2), encoded by ERR1022324.contigs.RAST.CDS.1870.
- dUMP + 5,10-Methylenetetrahydrofolate => 7,8-Dihydrofolate + dTMP in the cytosol. Thymidylate Synthase (EC 2.1.1.45), encoded by ERR1022324.contigs.RAST.CDS.2057.
- ATP + dTMP => ADP + dTDP in the cytosol. DTMP Kinase (EC 2.7.4.12, 2.7.4.13, 2.7.4.9), encoded by ERR1022324.contigs.RAST.CDS.1839.
- ATP + dTDP <=> ADP + dTTP in the cytosol. Nucleoside-Diphosphate Kinase (ATP:dTDP) (EC 2.7.4.6), no gene assigned.
- ATP + UMP <=> ADP + UDP in the cytosol. UMP Kinase (EC 2.7.4.14, 2.7.4.22, 2.7.4.4), no gene assigned.

Subsystem: Nucleotide interconversion